Organism: Tripterygium wilfordii
Source: MapMan bin assignment (PLAZA 5.0)

Genes assigned to this bin (2):
- TWI15G0264
- TWI63G0102

MapMan bin: Nutrient uptake > metal homeostasis > copper > uptake transport > copper chaperone (CCH)
Identifier: 25.4.3.2.2
Parent bin: Nutrient uptake > metal homeostasis > copper > uptake transport
